# Cryl1
Organism: Mus musculus (translated from human by orthology)
Evidence: text mining, prediction, high-throughput screens or automatic expansion of pathway diagrams; not curated as such by hand
Identifier: Q99KP3
Protein name: Lambda-crystallin homolog

Text-mined or predicted regulation:
- Bmal1 (Basic helix-loop-helix ARNT-like protein 1) induces transcription of Cryl1 [ExTRI; PMID 18728219, 19605937, 20817722]
- Transcription factors without a cited paper, each regulates transcription of Cryl1: Bach1, Nfyb [ReMap, DoRothEA confidence D]; Cebpa, Ctcf, E2f1, E2f4, Egr1, Esr1, Ets1, Fos, Foxa1, Gata2, Hnf4a, Mitf, Runx1, Stat1, Tfap2c [PAZAR, DoRothEA confidence D]; Sox2 [HOCOMOCO, JASPAR, PAZAR, DoRothEA confidence C]